Organism: Gemmata obscuriglobus. Proteins placed by automatic annotation (unreviewed entries).

Sub-pathway: S-adenosyl-L-methionine from L-methionine
Step 1 of 1: methionine adenosyltransferase (EC 2.5.1.6). Genes: metK (C1280_05250, A0A2Z3H041)
  L-methionine + ATP + H2O = S-adenosyl-L-methionine + phosphate + diphosphate [RHEA:21080]

Pathway: S-adenosyl-L-methionine biosynthesis (amino-acid biosynthesis) in Gemmata obscuriglobus.
